AMP biosynthesis via de novo pathway in Azospirillum oryzae

Class: Purine metabolism. Proteins placed by automatic annotation (unreviewed entries).

Sub-pathway: AMP from IMP
Step 1 of 2: adenylosuccinate synthase (EC 6.3.4.4). Genes: purA (HUE56_03420, A0A6N1ADF7)
  IMP + L-aspartate + GTP = N(6)-(1,2-dicarboxyethyl)-AMP + GDP + phosphate + 2 H(+) [RHEA:15753]
Step 2 of 2: adenylosuccinate lyase (EC 4.3.2.2). Genes: HUE56_20445 (A0A6N1AMC7)
  N(6)-(1,2-dicarboxyethyl)-AMP = fumarate + AMP [RHEA:16853]
  (2S)-2-[5-amino-1-(5-phospho-beta-D-ribosyl)imidazole-4-carboxamido]succinate = 5-amino-1-(5-phospho-beta-D-ribosyl)imidazole-4-carboxamide + fumarate [RHEA:23920]
